Isoleucine, leucine, valine biosynthesis in Plantibacter sp. PA-3-X8

Genome GCF_003856975.1 (Actinomycetota); 10 of 11 orthologous groups present.

- IlvA, Threonine deaminase (COG1171; EC 4.3.1.19): EAO79_RS10805 (WP_124768980.1, 418 aa)
  L-threonine = 2-oxobutanoate + NH4(+)
- IlvB, Acetolactate synthase large subunit (COG0028; EC 2.2.1.6): EAO79_RS00500 (WP_124767380.1, 578 aa), EAO79_RS11535 (WP_085510581.1, 601 aa), EAO79_RS17225 (WP_124769728.1, 574 aa)
  2 pyruvate + H(+) = (2S)-2-acetolactate + CO2
- IlvH, Acetolactate synthase small subunit (COG0440; EC 2.2.1.6): EAO79_RS11540 (WP_064296248.1, 169 aa)
  2 pyruvate + H(+) = (2S)-2-acetolactate + CO2
- IlvC, Ketol-acid reductoisomerase (COG0059; EC 1.1.1.86): EAO79_RS11545 (WP_064296249.1, 342 aa)
  (1) (2R)-2,3-dihydroxy-3-methylbutanoate + NADP(+) = (2S)-2-acetolactate + NADPH + H(+). (2) (2R,3R)-2,3-dihydroxy-3-methylpentanoate + NADP(+) = (S)-2-ethyl-2-hydroxy-3-oxobutanoate + NADPH + H(+)
- IlvD, Dihydroxyacid dehydratase (COG0129; EC 4.2.1.9): EAO79_RS11530 (WP_064296246.1, 564 aa)
  (2R)-2,3-dihydroxy-3-methylbutanoate = 3-methyl-2-oxobutanoate + H2O
- LeuA, Isopropylmalate synthase (COG0119; EC 2.3.3.13): EAO79_RS06610 (WP_124770094.1, 556 aa), EAO79_RS12800 (WP_124769215.1, 586 aa), EAO79_RS14955 (WP_124769449.1, 326 aa)
  3-methyl-2-oxobutanoate + acetyl-CoA + H2O = (2S)-2-isopropylmalate + CoA + H(+)
- LeuC, 3-isopropylmalate dehydratase large subunit (COG0065; EC 4.2.1.33): EAO79_RS11740 (WP_124769082.1, 498 aa)
  (2R,3S)-3-isopropylmalate = (2S)-2-isopropylmalate
- LeuD, 3-isopropylmalate dehydratase small subunit (COG0066; EC 4.2.1.33): EAO79_RS11745 (WP_124769083.1, 198 aa)
  (2R,3S)-3-isopropylmalate = (2S)-2-isopropylmalate
- IlvE, Branched-chain amino acid aminotransferase (COG0115; EC 2.6.1.42): EAO79_RS09410 (WP_241161030.1, 294 aa), EAO79_RS11630 (WP_234993993.1, 365 aa)
  L-leucine + 2-oxoglutarate = 4-methyl-2-oxopentanoate + L-glutamate
- AspB, Alanine aminotransferase (COG0436; EC 2.6.1.2): EAO79_RS00360 (WP_124767359.1, 403 aa), EAO79_RS05125 (WP_124768111.1, 408 aa), EAO79_RS11090 (WP_124769016.1, 373 aa), EAO79_RS11260 (WP_124769029.1, 398 aa)
  L-alanine + 2-oxoglutarate = pyruvate + L-glutamate
Not found in this genome: TyrB (COG1448)
